Retinol metabolism in Camelus dromedarius
Subsystem of 9838 (GEMsforTrophicLevels), a genome-scale metabolic model of Camelus dromedarius. It holds 85 reactions and 96 genes.

reaction | equation | compartment | EC | gene rule | PMID
NADP-Retinol Dehydrogenase | NADP+ + retinol -> H+ + NADPH + retinal | endoplasmic reticulum | 1.1.1.300 | RDH11 or RDH12 or RDH8 or DHRS9 or RDH10 or DHRS3 | -
Retinal:NAD+ Oxidoreductase | H2O + NAD+ + retinal -> 2 H+ + NADH + retinoate | endoplasmic reticulum | 1.2.1.36 | ENSCDRG00005011110 or ALDH1A2 | -
HMR_6658 | H+ + NADPH + O2 + retinoate -> 18-hydroxy-all-trans-retinoate + H2O + NADP+ | endoplasmic reticulum | 1.14.14.1 | LOC105096474 or LOC105091879 or LOC105087261 or LOC105087262 or LOC105103641 or ENSCDRG00005010591 or LOC105105287 or ENSCDRG00005013510 or ENSCDRG00005013573 or ENSCDRG00005014670 or LOC105093363 or ENSCDRG00005014805 or ENSCDRG00005015188 or ENSCDRG00005018180 or ENSCDRG00005018244 or LOC105086637 or ENSCDRG00005018413 or ENSCDRG00005019322 or ENSCDRG00005021579 or ENSCDRG00005021586 | 12091498, 10823918
HMR_6660 | 9-cis-retinoate <-> retinoate | endoplasmic reticulum | - | - | 9647871
HMR_6662 | 13-cis-retinoate <-> retinoate | endoplasmic reticulum | - | - | 9647871
HMR_6674 | 13-cis-retinal + H2O + NAD+ <-> 2 H+ + NADH + retinoate | endoplasmic reticulum | 1.2.1.36 | ENSCDRG00005011110 or ALDH1A2 | 10559215
HMR_6701 | H+ + NADPH + O2 + retinoate -> 4-hydroxy-all-trans-retinoate + H2O + NADP+ | endoplasmic reticulum | 1.14.-.- | LOC105084236 | -
HMR_6703 | 4-hydroxy-all-trans-retinoate + H+ + NADPH + O2 -> 4-oxo-all-trans-retinoate + 2 H2O + NADP+ | endoplasmic reticulum | 1.14.-.- | ENSCDRG00005018203 | -
HMR_6705 | 4-hydroxy-all-trans-retinoate + UDP-glucuronate -> H+ + rac-4-hydroxy-4-O-(beta-D-glucuronide)-all-trans-retinoate + UDP | endoplasmic reticulum | 2.4.1.17 | LOC105086999 or LOC105105244 or LOC105090959 | -
HMR_8713 | retinoate + UDP-glucuronate -> retinoyl-glucuronide + UDP | endoplasmic reticulum | 2.4.1.17 | LOC105105244 | -
HMR_6649 | H+ + NADPH + O2 + retinal -> 4-OH-retinal + H2O + NADP+ | endoplasmic reticulum | 1.14.14.1 | LOC105087261 | 9647871
HMR_6650 | retinal -> 9-cis-retinal | endoplasmic reticulum | - | RBP2 or RBP1 | 9647871
HMR_6652 | 9-cis-retinal + H2O + NAD+ <-> 9-cis-retinoate + 2 H+ + NADH | endoplasmic reticulum | 1.2.1.36 | ENSCDRG00005011110 or ALDH1A2 | 11007799, 11279029, 10559215
HMR_6665 | 9-cis-retinoate + NADPH + O2 -> 4-oxo-9-cis-retinoate + H+ + H2O + NADP+ | endoplasmic reticulum | 1.14.-.- | ENSCDRG00005018203 | 12091498, 10823918
HMR_6669 | 4-oxo-9-cis-retinoate + UDP-glucuronate -> 4-oxo-9-cis-retinoyl-beta-glucuronide + UDP | endoplasmic reticulum | 2.4.1.17 | LOC105086999 or LOC105105244 or LOC105090959 | 8295481
HMR_6667 | 9-cis-retinoate + UDP-glucuronate -> 9-cis-retinoyl-beta-D-glucuronide + UDP | endoplasmic reticulum | 2.4.1.17 | LOC105086999 or LOC105105244 or LOC105090959 | 8295481
HMR_6654 | 9-cis-retinal + H+ + NADPH + O2 -> 4-OH-9-cis-retinal + H2O + NADP+ | endoplasmic reticulum | 1.14.14.1 | LOC105087261 | 9647871
HMR_6656 | 4-OH-9-cis-retinal + H+ + NADPH + O2 -> 4-oxo-9-cis-retinal + 2 H2O + NADP+ | endoplasmic reticulum | 1.14.14.1 | LOC105087261 | -
HMR_6673 | 13-cis-retinal <-> retinal | endoplasmic reticulum | - | - | 9647871
Alcohol Dehydrogenase | NAD+ + retinol -> H+ + NADH + retinal | endoplasmic reticulum | 1.1.1.1, 1.1.1.105 | ENSCDRG00005003945 or RDH5 or LOC105089541 or ADH4 or ADH5 or ENSCDRG00005016422 or LOC105089543 or LOC105097050 or ADHFE1 | -
HMR_6642 | H+ + NADPH + O2 + retinol -> 4-hydroxyvitamin A1 + H2O + NADP+ | endoplasmic reticulum | 1.14.-.- | ENSCDRG00005018203 | 9581846
HMR_6644 | 9-cis-retinal + H+ + NADH <-> 9-cis-retinol + NAD+ | cytosol | 1.1.1.105 | ENSCDRG00005003945 or RDH5 or RBP3 or LOC105102407 or ENSCDRG00005016422 or LOC105097050 or RLBP1 | -
HMR_6653 | 9-cis-retinal + H+ + NADPH + O2 -> 4-OH-9-cis-retinal + H2O + NADP+ | cytosol | 1.14.14.1 | LOC105087261 | 9647871
HMR_6655 | 4-OH-9-cis-retinal + H+ + NADPH + O2 -> 4-oxo-9-cis-retinal + 2 H2O + NADP+ | cytosol | 1.14.14.1 | LOC105087261 | -
HMR_6663 | 9,13-cis-retinoate <-> 9-cis-retinoate | cytosol | 5.-.-.- | - | 9380738
HMR_6659 | 9-cis-retinoate <-> retinoate | cytosol | - | - | 9647871
HMR_6657 | H+ + NADPH + O2 + retinoate -> 18-hydroxy-all-trans-retinoate + H2O + NADP+ | cytosol | 1.14.14.1 | LOC105096474 or LOC105091879 or LOC105087261 or LOC105087262 or LOC105103641 or ENSCDRG00005010591 or LOC105105287 or ENSCDRG00005013510 or ENSCDRG00005013573 or ENSCDRG00005014670 or LOC105093363 or ENSCDRG00005014805 or ENSCDRG00005015188 or ENSCDRG00005018180 or ENSCDRG00005018244 or LOC105086637 or ENSCDRG00005018413 or ENSCDRG00005019322 or ENSCDRG00005021579 or ENSCDRG00005021586 | 12091498, 10823918
HMR_6700 | H+ + NADPH + O2 + retinoate -> 4-hydroxy-all-trans-retinoate + H2O + NADP+ | cytosol | 1.14.-.- | LOC105084236 | -
HMR_6702 | 4-hydroxy-all-trans-retinoate + H+ + NADPH + O2 -> 4-oxo-all-trans-retinoate + 2 H2O + NADP+ | cytosol | 1.14.-.- | ENSCDRG00005018203 | -
HMR_6704 | 4-hydroxy-all-trans-retinoate + UDP-glucuronate -> H+ + rac-4-hydroxy-4-O-(beta-D-glucuronide)-all-trans-retinoate + UDP | cytosol | 2.4.1.17 | LOC105086999 or LOC105105244 or LOC105090959 | -
HMR_8698 | 2 H+ + NADPH + retinoate <-> H2O + NADP+ + retinal | cytosol | - | - | -
HMR_6646 | H2O + NAD+ + retinal -> 2 H+ + NADH + retinoate | cytosol | 1.2.1.36 | ENSCDRG00005011110 or ALDH1A2 | -
HMR_8700 | H+ + NADPH + O2 + retinoate -> 4-hydroxyretinoic acid + H2O + NADP+ | cytosol | - | ENSCDRG00005014670 or ENSCDRG00005015188 | -
HMR_8703 | O2 + 2 retinoate -> 2 4-oxo-13-cis-retinoate | cytosol | - | - | -
HMR_8704 | 13-cis-oxo-retinoate <-> 4-oxo-13-cis-retinoate | cytosol | - | - | -
HMR_8712 | ATP + CoA + retinoate -> AMP + PPi + retinoyl-CoA | cytosol | - | - | -
HMR_6648 | H+ + NADPH + O2 + retinal -> 4-OH-retinal + H2O + NADP+ | cytosol | 1.14.14.1 | LOC105087261 | 9647871
HMR_6651 | retinal -> 11-cis-retinal | cytosol | - | RBP2 or RBP1 | -
HMR_6638 | 11-cis-retinal + H+ + NADH <-> 11-cis-retinol + NAD+ | cytosol | 1.1.1.105 | ENSCDRG00005003945 or RDH5 or RBP3 or LOC105102407 or ENSCDRG00005016422 or LOC105097050 or RLBP1 | -
HMR_6639 | 11-cis-retinol + PC-LD pool -> 1-lysolecithin pool + retinyl-ester | cytosol | 2.3.1.135, 2.3.1.75 | DGAT2 or RBP2 or RBP1 or AWAT2 or AWAT1 or LRAT or DGAT1 | -
HMR_6636 | H2O + retinyl-ester -> H+ + retinol + fatty acid pool | cytosol | 3.1.1.1, 3.1.1.3 | AADAC or ENSCDRG00005001870 or CES5A or CEL or PNPLA3 or ENSCDRG00005007510 or ENSCDRG00005007614 or DAGLA or CES2 or CES3 or ENSCDRG00005008465 or ENSCDRG00005008508 or PNPLA2 or LIPG or LIPC or RBP4 or DAGLB or LIPE or LOC105095101 or ENSCDRG00005018686 or LOC105095102 or PNLIPRP3 or ENSCDRG00005019233 | -
HMR_6630 | NADP+ + retinol -> H+ + NADPH + retinal | cytosol | 1.1.1.300 | RDH11 or RDH12 or RDH8 or DHRS9 or RDH10 or DHRS3 | -
HMR 6672 | 13-cis-retinal <-> retinal | cytosol | - | - | 9647871
HMR_6690 | APE + H+ + H2O <-> PE-LD pool + retinal | cytosol | - | - | -
HMR_6691 | A2PE-H2 + H2O <-> APE + H+ + retinal | cytosol | - | - | -
HMR_8702 | 9-cis-retinal <-> retinal | cytosol | - | - | -
HMR_6631 | NAD+ + retinol -> H+ + NADH + retinal | cytosol | 1.1.1.1, 1.1.1.105 | ENSCDRG00005003945 or RDH5 or LOC105089541 or ADH4 or ADH5 or ENSCDRG00005016422 or LOC105089543 or LOC105097050 or ADHFE1 | -
HMR_6634 | NADPH + O2 + retinol -> 4-oxoretinol + H+ + H2O + NADP+ | cytosol | 1.14.-.- | LOC105084236 | -
HMR_6635 | PC-LD pool + retinol -> 1-lysolecithin pool + retinyl-ester | cytosol | 2.3.1.135, 2.3.1.75 | DGAT2 or RBP2 or RBP1 or AWAT2 or AWAT1 or LRAT or DGAT1 | -
HMR_6637 | H2O + retinyl-ester -> 11-cis-retinol + H+ + fatty acid pool | cytosol | 3.1.1.64 | RPE65 | -
HMR_6671 | 11-cis-retinol + palmitoyl-CoA <-> 11-cis-retinyl-palmitate + CoA | cytosol | 2.3.1.75, 2.3.1.76, 2.3.1.135 | DGAT2 or AWAT2 or AWAT1 or LRAT or DGAT1 | -
HMR_8709 | 11-cis-retinal + H+ + NADPH <-> 11-cis-retinol + NADP+ | cytosol | 1.1.1.105 | ENSCDRG00005003945 or RDH5 or RBP3 or LOC105102407 or ENSCDRG00005016422 or LOC105097050 or RLBP1 | -
HMR_8711 | 11-cis-retinol <-> retinol | cytosol | - | - | -
HMR_6640 | retinol -> anhydroretinol + H2O | cytosol | 4.2.1.- | SCARF2 or RPP14 | 9581846
HMR_6641 | H+ + NADPH + O2 + retinol -> 4-hydroxyvitamin A1 + H2O + NADP+ | cytosol | 1.14.-.- | ENSCDRG00005018203 | 9581846
HMR_6643 | retinol -> 9-cis-retinol | cytosol | - | RBP2 or RBP1 | -
HMR_6645 | retinol -> 13-cis-retinol | cytosol | - | RBP2 or RBP1 | -
HMR_8710 | 13-cis-retinal + H+ + NADH <-> 13-cis-retinol + NAD+ | cytosol | 1.1.1.315 | RDH5 | -
HMR_6664 | 9-cis-retinoate + NADPH + O2 -> 4-oxo-9-cis-retinoate + H+ + H2O + NADP+ | cytosol | 1.14.-.- | ENSCDRG00005018203 | 12091498, 10823918
HMR_6668 | 4-oxo-9-cis-retinoate + UDP-glucuronate <-> 4-oxo-9-cis-retinoyl-beta-glucuronide + UDP | cytosol | 2.4.1.17 | LOC105086999 or LOC105105244 or LOC105090959 | 8295481
HMR_6670 | 4-oxo-9-cis-retinoate + H+ + NADPH <-> 9-cis-4-oxo-13,14-dihydro-retinoate + NADP+ | cytosol | 1.1.1.- | SDR42E1 or HSD17B14 or RDH12 or RDH14 or CTBP1 or RDH13 or ADH5 or HSD17B11 or HTATIP2 or RDH10 or HSD11B2 or HSD3B7 or CBR4 or BDH2 or WWOX or ENSCDRG00005016502 or MDH1B or LOC105097050 or SDR42E2 or HSD17B8 or HSD11B1L | 12117568
HMR_6666 | 9-cis-retinoate + UDP-glucuronate -> 9-cis-retinoyl-beta-D-glucuronide + UDP | cytosol | 2.4.1.17 | LOC105086999 or LOC105105244 or LOC105090959 | 8295481
HMR_6675 | 13-cis-retinal + H2O + NAD+ <-> 13-cis-retinoate + 2 H+ + NADH | cytosol | 1.2.1.36 | ENSCDRG00005011110 or ALDH1A2 | 10559215, 11007799
HMR_6679 | 13-cis-retinoate + UDP-glucuronate -> 13-cis-retinoyl-glucuronide + UDP | cytosol | 2.4.1.17 | LOC105086999 or LOC105105244 or LOC105090959 | 10702251
HMR_6681 | 13-cis-retinoate + H+ + NADPH + O2 -> 4-oxo-13-cis-retinoate + H2O + NADP+ | cytosol | 1.14.-.- | ENSCDRG00005018203 | 12091498, 10823918
HMR_6683 | 13-cis-retinoate + H+ + NADPH + O2 -> 5,6-epoxy-13-cis-retinoate + H2O + NADP+ | cytosol | 1.14.-.- | ENSCDRG00005018203 | 11221542
HMR_6685 | 5,6-epoxy-13-cis-retinoate + UDP-glucuronate -> rac-5,6-epoxy-retinoyl-beta-D-glucuronide + UDP | cytosol | 2.4.1.17 | LOC105086999 or LOC105105244 or LOC105090959 | 10702251
HMR_6687 | 13-cis-retinoate + H+ + NADPH + O2 -> 5,8-epoxy-13-cis-retinoate + H2O + NADP+ | cytosol | 1.14.-.- | ENSCDRG00005018203 | 11221542
HMR_8699 | 13-cis-retinal + H2O + NADP+ <-> 13-cis-retinoate + 2 H+ + NADPH | cytosol | - | - | -
HMR_8706 | 2 13-cis-retinoate + O2 -> 2 13-cis-oxo-retinoate | cytosol | - | - | -
HMR_6676 | 13-cis-retinal + H2O + NAD+ <-> 13-cis-retinoate + 2 H+ + NADH | endoplasmic reticulum | 1.2.1.36 | ENSCDRG00005011110 or ALDH1A2 | 10559215, 11007799
HMR_6680 | 13-cis-retinoate + UDP-glucuronate -> 13-cis-retinoyl-beta-D-glucuronide + UDP | endoplasmic reticulum | 2.4.1.17 | LOC105086999 or LOC105105244 or LOC105090959 | 10702251
HMR_6682 | 13-cis-retinoate + H+ + NADPH + O2 -> 4-oxo-13-cis-retinoate + H2O + NADP+ | endoplasmic reticulum | 1.14.-.- | ENSCDRG00005018203 | 12091498, 10823918
HMR_6684 | 13-cis-retinoate + H+ + NADPH + O2 -> 5,6-epoxy-13-cis-retinoate + H2O + NADP+ | endoplasmic reticulum | 1.14.-.- | ENSCDRG00005018203 | 11221542
HMR_6686 | 5,6-epoxy-13-cis-retinoate + UDP-glucuronate -> rac-5,6-epoxy-retinoyl-beta-D-glucuronide + UDP | endoplasmic reticulum | 2.4.1.17 | LOC105086999 or LOC105105244 or LOC105090959 | 10702251
HMR_8717 | 13-cis-retinoate + UDP-glucuronate -> 13-cis-retinoyl-glucuronide + UDP | endoplasmic reticulum | 2.4.1.17 | LOC105105244 | -
HMR_6677 | 13-cis-retinal + H+ + NADPH + O2 -> 4-OH-13-cis-retinal + H2O + NADP+ | cytosol | 1.14.-.- | LOC105084236 | 9647871
HMR_6678 | 13-cis-retinal + H+ + NADPH + O2 -> 4-OH-13-cis-retinal + H2O + NADP+ | endoplasmic reticulum | 1.14.-.- | LOC105084236 | 9647871
HMR_6692 | A2PE-H2 + FAD <-> A2PE + FADH2 | cytosol | - | - | -
HMR_6693 | A2PE + H2O <-> H+ + N-retinylidene-N-retinylethanolamine + phosphatidate-LD-PE pool | cytosol | - | - | -
HMR_6694 | N-retinylidene-N-retinylethanolamine <-> iso-A2E(13-cis) | cytosol | - | - | 10852960, 11756445
HMR_6695 | N-retinylidene-N-retinylethanolamine <-> iso-A2E(11-cis) | cytosol | - | - | 11756445, 10852960
HMR_6697 | N-retinylidene-N-retinylethanolamine <-> iso-A2E(9-cis) | cytosol | - | - | 10852960, 11756445
HMR_6699 | N-retinylidene-N-retinylethanolamine <-> iso-A2E(9,13-di-cis) | cytosol | - | - | 11756445, 10852960
HMR_8697 | beta-carotene + O2 -> 2 retinal | cytosol | 3.1.6.14 | BCO1 | -